Organism: Novosphingobium fuchskuhlense. Proteins placed by automatic annotation (unreviewed entries).

Sub-pathway: D-alanine from L-alanine
Step 1 of 1: alanine racemase (EC 5.1.1.1). Genes: AQZ52_12655 (A0A124JTZ7)
  L-alanine = D-alanine [RHEA:20249]

Pathway: D-alanine biosynthesis (amino-acid biosynthesis) in Novosphingobium fuchskuhlense.
